Sobic.001G110900 targets
Sorghum bicolor, PlantRegMap

Method: promoter scan with the factor's binding motif, no further support

Genes with the motif in their promoter (86):
Sobic.001G099300, Sobic.001G037033, Sobic.002G391501, Sobic.005G112100, Sobic.005G065600, Sobic.010G177800, Sobic.K044402, Sobic.001G263000, Sobic.002G381800, Sobic.005G073200, Sobic.002G293500, Sobic.003G351100, Sobic.003G314600, Sobic.001G391200, Sobic.001G179680, Sobic.001G244200, Sobic.010G162800, Sobic.006G153000, Sobic.001G221000, Sobic.004G346000, Sobic.002G207700, Sobic.001G490700, Sobic.001G018900, Sobic.004G074600, Sobic.003G298200,
Sobic.001G056300, Sobic.010G151700, Sobic.008G085400, Sobic.008G179600, Sobic.001G198800, Sobic.002G341300, Sobic.002G313000, Sobic.010G014600, Sobic.003G186600, Sobic.002G326800, Sobic.004G038300, Sobic.001G062200, Sobic.003G351200, Sobic.008G060150, Sobic.010G155600, Sobic.004G114100, Sobic.002G095200, Sobic.003G379900, Sobic.003G329400, Sobic.005G145000, Sobic.002G109700, Sobic.001G212800, Sobic.006G223500, Sobic.006G260500, Sobic.002G415300,
Sobic.010G146900, Sobic.001G324800, Sobic.003G036400, Sobic.004G261600, Sobic.002G415400, Sobic.003G431700, Sobic.010G112000, Sobic.007G077100, Sobic.001G011300, Sobic.001G212200, Sobic.002G304100, Sobic.009G011901, Sobic.004G103600, Sobic.007G075900, Sobic.003G301400, Sobic.001G258500, Sobic.003G304600, Sobic.004G019000, Sobic.003G399500, Sobic.006G251200, Sobic.007G022000, Sobic.009G057200, Sobic.007G000700, Sobic.002G402000, Sobic.010G015200,
Sobic.002G297300, Sobic.007G204000, Sobic.003G019900, Sobic.001G506750, Sobic.004G290100, Sobic.005G147600, Sobic.010G127800, Sobic.002G402366, Sobic.009G034600, Sobic.002G065000, Sobic.002G177600
